Glycerophospholipid metabolism in Raoultella ornithinolytica 10 5246 (part 2 of 2)
Subsystem of AGORA2 Raoultella ornithinolytica 10 5246, a genome-scale metabolic model of Raoultella ornithinolytica 10 5246, version 2.01. It holds 191 reactions and 30 genes.

reaction | equation | compartment | EC | gene rule | PMID
anteisoheptadecanoyl-phosphatidate cytidylyltransferase | CTP + H+ + 1,2-dianteisoheptadecanoyl-sn-glycerol 3-phosphate (14-methyl-hexadecanoyl, anteiso-C17) => CDP-1,2-dianteisoheptadecanoylglycerol (14-methyl-hexadecanoyl, anteiso-C17) + Diphosphate | cytosol | 2.7.7.41 | HMPREF9690_RS22105 | -
anteisoheptadecanoyl-CDPdiacylglycerolsn-glycerol-3-phosphate 3-phosphatidyltransferase | CDP-1,2-dianteisoheptadecanoylglycerol (14-methyl-hexadecanoyl, anteiso-C17) + Glycerol 3-phosphate => CMP + H+ + Phosphatidylglycerophosphate (14-methyl-hexadecanoyl, anteiso-C17) | cytosol | 2.7.8.5 | HMPREF9690_RS11335 | -
anteisoheptadecanoyl-Phosphatidylglycerophosphate phosphohydrolase | H2O + Phosphatidylglycerophosphate (14-methyl-hexadecanoyl, anteiso-C17) => Phosphatidylglycerol (14-methyl-hexadecanoyl, anteiso-C17) + phosphate | cytosol | 3.1.3.27 | HMPREF9690_RS21210 or HMPREF9690_RS16425 | -
anteisoheptadecanoyl-CDPdiacylglycerol-serine O-phosphatidyltransferase | CDP-1,2-dianteisoheptadecanoylglycerol (14-methyl-hexadecanoyl, anteiso-C17) + L-serine => CMP + H+ + Phosphatidylserine (14-methyl-hexadecanoyl, anteiso-C17) | cytosol | 2.7.8.8 | HMPREF9690_RS07980 | -
anteisoheptadecanoyl-phosphatidylserine decarboxylase | H+ + Phosphatidylserine (14-methyl-hexadecanoyl, anteiso-C17) => CO2 + Phosphatidylethanolamine (14-methyl-hexadecanoyl, anteiso-C17) | cytosol | 4.1.1.65 | HMPREF9690_RS24495 | -
isotetradecanoyl-glycerol-3-phosphate O-acyltransferase | Glycerol 3-phosphate + H+ + fa1coa,Iso-C14:0 CoA Isotetradecanoyl-CoA => 1-isotetradecanoyl-sn-glycerol 3-phosphate (12-methyl-tridecanoyl, iso-C14) + CoA | cytosol | 2.3.1.15 | HMPREF9690_RS25470 or (HMPREF9690_RS05340 and HMPREF9690_RS0126105) | -
isotetradecanoyl-1-acylglycerol-3-phosphate O-acyltransferase | 1-isotetradecanoyl-sn-glycerol 3-phosphate (12-methyl-tridecanoyl, iso-C14) + fa1coa,Iso-C14:0 CoA Isotetradecanoyl-CoA => CoA + H+ + 1,2-diisotetradecanoyl-sn-glycerol 3-phosphate (12-methyl-tridecanoyl, iso-C14) | cytosol | 2.3.1.51 | HMPREF9690_RS05480 | -
isotetradecanoyl-phosphatidate cytidylyltransferase | CTP + H+ + 1,2-diisotetradecanoyl-sn-glycerol 3-phosphate (12-methyl-tridecanoyl, iso-C14) => CDP-1,2-diisotetradecanoylglycerol (12-methyl-tridecanoyl, iso-C14) + Diphosphate | cytosol | 2.7.7.41 | HMPREF9690_RS22105 | -
isotetradecanoyl-CDPdiacylglycerolsn-glycerol-3-phosphate 3-phosphatidyltransferase | CDP-1,2-diisotetradecanoylglycerol (12-methyl-tridecanoyl, iso-C14) + Glycerol 3-phosphate => CMP + H+ + Phosphatidylglycerophosphate (12-methyltridecanoyl, iso-C14) | cytosol | 2.7.8.5 | HMPREF9690_RS11335 | -
isotetradecanoyl-Phosphatidylglycerophosphate phosphohydrolase | H2O + Phosphatidylglycerophosphate (12-methyltridecanoyl, iso-C14) => Phosphatidylglycerol (12-methyltridecanoyl, iso-C14) + phosphate | cytosol | 3.1.3.27 | HMPREF9690_RS21210 or HMPREF9690_RS16425 | -
isotetradecanoyl-CDPdiacylglycerol-serine O-phosphatidyltransferase | CDP-1,2-diisotetradecanoylglycerol (12-methyl-tridecanoyl, iso-C14) + L-serine => CMP + H+ + Phosphatidylserine (12-methyl-tridecanoyl, iso-C14) | cytosol | 2.7.8.8 | HMPREF9690_RS07980 | -
isotetradecanoyl-phosphatidylserine decarboxylase | H+ + Phosphatidylserine (12-methyl-tridecanoyl, iso-C14) => CO2 + Phosphatidylethanolamine (12-methyl-tridecanoyl, iso-C14) | cytosol | 4.1.1.65 | HMPREF9690_RS24495 | -
isopentadecanoyl-glycerol-3-phosphate O-acyltransferase | Glycerol 3-phosphate + H+ + fa3coa,Iso-C15:0 CoA Isopentadecanoyl-CoA => 1-isopentadecanoyl-sn-glycerol 3-phosphate (13-methyl-tetradecanoyl, iso-C15) + CoA | cytosol | 2.3.1.15 | HMPREF9690_RS25470 or (HMPREF9690_RS05340 and HMPREF9690_RS0126105) | -
isopentadecanoyl-1-acylglycerol-3-phosphate O-acyltransferase | 1-isopentadecanoyl-sn-glycerol 3-phosphate (13-methyl-tetradecanoyl, iso-C15) + fa3coa,Iso-C15:0 CoA Isopentadecanoyl-CoA => CoA + H+ + 1,2-diisopentadecanoyl-sn-glycerol 3-phosphate (13-methyl-tetradecanoyl, iso-C15) | cytosol | 2.3.1.51 | HMPREF9690_RS05480 | -
isopentadecanoyl-phosphatidate cytidylyltransferase | CTP + H+ + 1,2-diisopentadecanoyl-sn-glycerol 3-phosphate (13-methyl-tetradecanoyl, iso-C15) => CDP-1,2-diisopentadecanoylglycerol (13-methyl-tetradecanoyl, iso-C15) + Diphosphate | cytosol | 2.7.7.41 | HMPREF9690_RS22105 | -
isopentadecanoyl-CDPdiacylglycerolsn-glycerol-3-phosphate 3-phosphatidyltransferase | CDP-1,2-diisopentadecanoylglycerol (13-methyl-tetradecanoyl, iso-C15) + Glycerol 3-phosphate => CMP + H+ + Phosphatidylglycerophosphate (13-methyltetradecanoyl, iso-C15) | cytosol | 2.7.8.5 | HMPREF9690_RS11335 | -
isopentadecanoyl-Phosphatidylglycerophosphate phosphohydrolase | H2O + Phosphatidylglycerophosphate (13-methyltetradecanoyl, iso-C15) => Phosphatidylglycerol (13-methyltetradecanoyl, iso-C15) + phosphate | cytosol | 3.1.3.27 | HMPREF9690_RS21210 or HMPREF9690_RS16425 | -
isopentadecanoyl-CDPdiacylglycerol-serine O-phosphatidyltransferase | CDP-1,2-diisopentadecanoylglycerol (13-methyl-tetradecanoyl, iso-C15) + L-serine => CMP + H+ + Phosphatidylserine (13-methyl-tetradecanoyl, iso-C15) | cytosol | 2.7.8.8 | HMPREF9690_RS07980 | -
isopentadecanoyl-phosphatidylserine decarboxylase | H+ + Phosphatidylserine (13-methyl-tetradecanoyl, iso-C15) => CO2 + Phosphatidylethanolamine (13-methyl-tetradecanoyl, iso-C15) | cytosol | 4.1.1.65 | HMPREF9690_RS24495 | -
isohexadecanoyl-glycerol-3-phosphate O-acyltransferase | Glycerol 3-phosphate + H+ + fa6coa,Iso-C16:0 CoA Isohexadecanoyl-CoA => 1-isohexadecanoyl-sn-glycerol 3-phosphate (14-methyl-pentadecanoyl, iso-C16) + CoA | cytosol | 2.3.1.15 | HMPREF9690_RS25470 or (HMPREF9690_RS0126105 and HMPREF9690_RS05340) | -
isohexadecanoyl-1-acylglycerol-3-phosphate O-acyltransferase | 1-isohexadecanoyl-sn-glycerol 3-phosphate (14-methyl-pentadecanoyl, iso-C16) + fa6coa,Iso-C16:0 CoA Isohexadecanoyl-CoA => CoA + H+ + 1,2-diisohexadecanoyl-sn-glycerol 3-phosphate (14-methyl-pentadecanoyl, iso-C16) | cytosol | 2.3.1.51 | HMPREF9690_RS05480 | -
isohexadecanoyl-phosphatidate cytidylyltransferase | CTP + H+ + 1,2-diisohexadecanoyl-sn-glycerol 3-phosphate (14-methyl-pentadecanoyl, iso-C16) => CDP-1,2-diisohexadecanoylglycerol (14-methyl-pentadecanoyl, iso-C16) + Diphosphate | cytosol | 2.7.7.41 | HMPREF9690_RS22105 | -
isohexadecanoyl-CDPdiacylglycerolsn-glycerol-3-phosphate 3-phosphatidyltransferase | CDP-1,2-diisohexadecanoylglycerol (14-methyl-pentadecanoyl, iso-C16) + Glycerol 3-phosphate => CMP + H+ + Phosphatidylglycerophosphate (14-methylpentadecanoyl, iso-C16) | cytosol | 2.7.8.5 | HMPREF9690_RS11335 | -
isohexadecanoyl-Phosphatidylglycerophosphate phosphohydrolase | H2O + Phosphatidylglycerophosphate (14-methylpentadecanoyl, iso-C16) => Phosphatidylglycerol (14-methylpentadecanoyl, iso-C16) + phosphate | cytosol | 3.1.3.27 | HMPREF9690_RS21210 or HMPREF9690_RS16425 | -
isohexadecanoyl-CDPdiacylglycerol-serine O-phosphatidyltransferase | CDP-1,2-diisohexadecanoylglycerol (14-methyl-pentadecanoyl, iso-C16) + L-serine => CMP + H+ + Phosphatidylserine (14-methyl-pentadecanoyl, iso-C16) | cytosol | 2.7.8.8 | HMPREF9690_RS07980 | -
isohexadecanoyl-phosphatidylserine decarboxylase | H+ + Phosphatidylserine (14-methyl-pentadecanoyl, iso-C16) => CO2 + Phosphatidylethanolamine (14-methyl-pentadecanoyl, iso-C16) | cytosol | 4.1.1.65 | HMPREF9690_RS24495 | -
isoheptadecanoyl-glycerol-3-phosphate O-acyltransferase | Glycerol 3-phosphate + fa11coa, Iso-C17:0 CoA Isoheptadecanoyl-CoA => 1-isoheptadecanoyl-sn-glycerol 3-phosphate (15-methyl-hexadecanoyl, iso-C17) + CoA | cytosol | 2.3.1.15 | HMPREF9690_RS25470 or (HMPREF9690_RS0126105 and HMPREF9690_RS05340) | -
isoheptadecanoyl-1-acylglycerol-3-phosphate O-acyltransferase | 1-isoheptadecanoyl-sn-glycerol 3-phosphate (15-methyl-hexadecanoyl, iso-C17) + fa11coa, Iso-C17:0 CoA Isoheptadecanoyl-CoA => CoA + 1,2-diisoheptadecanoyl-sn-glycerol 3-phosphate (15-methyl-hexadecanoyl, iso-C17) | cytosol | 2.3.1.51 | HMPREF9690_RS05480 | -
isoheptadecanoyl-phosphatidate cytidylyltransferase | CTP + H+ + 1,2-diisoheptadecanoyl-sn-glycerol 3-phosphate (15-methyl-hexadecanoyl, iso-C17) => CDP-1,2-diisoheptadecanoylglycerol (15-methyl-hexadecanoyl, iso-C17) + Diphosphate | cytosol | 2.7.7.41 | HMPREF9690_RS22105 | -
isoheptadecanoyl-CDPdiacylglycerolsn-glycerol-3-phosphate 3-phosphatidyltransferase | CDP-1,2-diisoheptadecanoylglycerol (15-methyl-hexadecanoyl, iso-C17) + Glycerol 3-phosphate => CMP + H+ + Phosphatidylglycerophosphate (15-methyl-hexadecanoyl, iso-C17) | cytosol | 2.7.8.5 | HMPREF9690_RS11335 | -
isoheptadecanoyl-Phosphatidylglycerophosphate phosphohydrolase | H2O + Phosphatidylglycerophosphate (15-methyl-hexadecanoyl, iso-C17) => Phosphatidylglycerol (15-methyl-hexadecanoyl, iso-C17) + phosphate | cytosol | 3.1.3.27 | HMPREF9690_RS21210 or HMPREF9690_RS16425 | -
isoheptadecanoyl-CDPdiacylglycerol-serine O-phosphatidyltransferase | CDP-1,2-diisoheptadecanoylglycerol (15-methyl-hexadecanoyl, iso-C17) + L-serine => CMP + H+ + Phosphatidylserine (15-methyl-hexadecanoyl, iso-C17) | cytosol | 2.7.8.8 | HMPREF9690_RS07980 | -
isoheptadecanoyl-phosphatidylserine decarboxylase | H+ + Phosphatidylserine (15-methyl-hexadecanoyl, iso-C17) => CO2 + Phosphatidylethanolamine (15-methyl-hexadecanoyl, iso-C17) | cytosol | 4.1.1.65 | HMPREF9690_RS24495 | -
glycerol-3-phosphate dehydrogenase (NADP) | Glycerol 3-phosphate + NADP+ => Dihydroxyacetone phosphate + H+ + NADPH | cytosol | 1.1.1.94 | HMPREF9690_RS02885 | -
glycerol-3-phosphate dehydrogenase (ubiquinone-8) | Glycerol 3-phosphate + Ubiquinone-8 => Dihydroxyacetone phosphate + Ubiquinol-8 | cytosol | 1.1.99.5 | HMPREF9690_RS03845 or (HMPREF9690_RS09535 and HMPREF9690_RS09540) | -
glycerol-3-phosphate dehydrogenase (menaquinone-8) | Glycerol 3-phosphate + Menaquinone 8 => Dihydroxyacetone phosphate + Menaquinol 8 | cytosol | 1.1.99.5 | HMPREF9690_RS03845 or (HMPREF9690_RS09535 and HMPREF9690_RS09540) | -
glycerol-3-phosphate dehydrogenase (demethylmenaquinone-8) | 2-Demethylmenaquinone 8 + Glycerol 3-phosphate => 2-Demethylmenaquinol 8 + Dihydroxyacetone phosphate | cytosol | 1.1.99.5 | HMPREF9690_RS03845 or (HMPREF9690_RS09535 and HMPREF9690_RS09540) | -
glycerol 3 phosphate dehydrogenase FAD irreversible | FAD + Glycerol 3-phosphate => Dihydroxyacetone phosphate + FADH2 | cytosol | - | HMPREF9690_RS09535 or HMPREF9690_RS03845 or HMPREF9690_RS09540 | -
Phosphatidylserine syntase (n-C14:0) | CDP-1,2-ditetradecanoylglycerol + L-serine => CMP + H+ + phosphatidylserine (ditetradecanoyl, n-C14:0) | cytosol | 2.7.8.8 | HMPREF9690_RS07980 | -
Phosphatidylserine decarboxylase (n-C14:0) | H+ + phosphatidylserine (ditetradecanoyl, n-C14:0) => CO2 + phosphatidylethanolamine (ditetradecanoyl, n-C14:0) | cytosol | 4.1.1.65 | HMPREF9690_RS24495 | -
6-carboxyhexanoate-CoA ligase | ATP + CoA + Pimelate => AMP + Pimeloyl-CoA + Diphosphate | cytosol | 6.2.1.14 | - | -
diacylglycerol kinase (n-C12:0) | 1,2-Diacyl-sn-glycerol (didodecanoyl, n-C12:0) + ATP => ADP + H+ + 1,2-didodecanoyl-sn-glycerol 3-phosphate | cytosol | 2.7.1.107 | HMPREF9690_RS25465 | -
diacylglycerol kinase (n-C14:0) | 1,2-Diacyl-sn-glycerol (ditetradecanoyl, n-C14:0) + ATP => ADP + H+ + 1,2-ditetradecanoyl-sn-glycerol 3-phosphate | cytosol | 2.7.1.107 | HMPREF9690_RS25465 | -
diacylglycerol kinase (n-C14:1) | 1,2-Diacyl-sn-glycerol (ditetradec-7-enoyl, n-C14:1) + ATP => ADP + H+ + 1,2-ditetradec-7-enoyl-sn-glycerol 3-phosphate | cytosol | 2.7.1.107 | HMPREF9690_RS25465 | -
diacylglycerol kinase (n-C16:0) | 1,2-Diacyl-sn-glycerol (dihexadecanoyl, n-C16:0) + ATP => ADP + H+ + 1,2-dihexadecanoyl-sn-glycerol 3-phosphate | cytosol | 2.7.1.107 | HMPREF9690_RS25465 | -
diacylglycerol kinase (n-C16:1) | 1,2-Diacyl-sn-glycerol (dihexadec-9-enoyl, n-C16:1) + ATP => ADP + H+ + 1,2-dihexadec-9-enoyl-sn-glycerol 3-phosphate | cytosol | 2.7.1.107 | HMPREF9690_RS25465 | -
diacylglycerol kinase (n-C18:0) | 1,2-Diacyl-sn-glycerol (dioctadecanoyl, n-C18:0) + ATP => ADP + H+ + 1,2-dioctadecanoyl-sn-glycerol 3-phosphate | cytosol | 2.7.1.107 | HMPREF9690_RS25465 | -
diacylglycerol kinase (n-C18:1) | 1,2-Diacyl-sn-glycerol (dioctadec-11-enoyl, n-C18:1) + ATP => ADP + H+ + 1,2-dioctadec-11-enoyl-sn-glycerol 3-phosphate | cytosol | 2.7.1.107 | HMPREF9690_RS25465 | -
Glycerophosphodiester Phosphodiesterase (Glycerophosphocholine) | sn-Glycero-3-phosphocholine + H2O => Choline + Glycerol 3-phosphate + H+ | cytosol | 3.1.4.2, 3.1.4.46 | HMPREF9690_RS03770 or HMPREF9690_RS09550 | -
anteisoheptadecanoyl-Diacylglycerol kinase | 1,2-Dianteisoheptadecanoyl-sn-glycerol + ATP => ADP + H+ + 1,2-dianteisoheptadecanoyl-sn-glycerol 3-phosphate (14-methyl-hexadecanoyl, anteiso-C17) | cytosol | 2.7.1.107 | HMPREF9690_RS25465 | -
anteisopentadecanoyl-Diacylglycerol kinase | 1,2-Dianteisopentadecanoyl-sn-glycerol + ATP => ADP + H+ + 1,2-dianteisopentadecanoyl-sn-glycerol 3-phosphate (12-methyl-tetradecanoyl, anteiso-C15) | cytosol | 2.7.1.107 | HMPREF9690_RS25465 | -
isoheptadecanoyl-Diacylglycerol kinase | 1,2-Diisoheptadecanoyl-sn-glycerol + ATP => ADP + H+ + 1,2-diisoheptadecanoyl-sn-glycerol 3-phosphate (15-methyl-hexadecanoyl, iso-C17) | cytosol | 2.7.1.107 | HMPREF9690_RS25465 | -
isohexadecanoyl-Diacylglycerol kinase | 1,2-Diisohexadecanoyl-sn-glycerol + ATP => ADP + H+ + 1,2-diisohexadecanoyl-sn-glycerol 3-phosphate (14-methyl-pentadecanoyl, iso-C16) | cytosol | 2.7.1.107 | HMPREF9690_RS25465 | -
isopentadecanoyl-Diacylglycerol kinase | 1,2-Diisopentadecanoyl-sn-glycerol + ATP => ADP + H+ + 1,2-diisopentadecanoyl-sn-glycerol 3-phosphate (13-methyl-tetradecanoyl, iso-C15) | cytosol | 2.7.1.107 | HMPREF9690_RS25465 | -
isotetradecanoyl-Diacylglycerol kinase | 1,2-Diisotetradecanoyl-sn-glycerol + ATP => ADP + H+ + 1,2-diisotetradecanoyl-sn-glycerol 3-phosphate (12-methyl-tridecanoyl, iso-C14) | cytosol | 2.7.1.107 | HMPREF9690_RS25465 | -
Lysophospholipase L1 (2-acylglycerophosphoethanolamine, n-C12:0) | 1-Acyl-sn-glycero-3-phosphoethanolamine (n-C12:0) + H2O => laurate + sn-Glycero-3-phosphoethanolamine + H+ | cytosol | 3.1.1.5 | HMPREF9690_RS01210 | -
Glycerophosphodiester phosphodiesterase (Glycerophosphoethanolamine) | sn-Glycero-3-phosphoethanolamine + H2O => Ethanolamine + Glycerol 3-phosphate + H+ | cytosol | 3.1.4.46 | HMPREF9690_RS03770 or HMPREF9690_RS09550 | -
Lysophospholipase L1 (2-acylglycerophosphoethanolamine, n-C14:0) | 1-Acyl-sn-glycero-3-phosphoethanolamine (n-C14:0) + H2O => sn-Glycero-3-phosphoethanolamine + H+ + tetradecanoate (n-C14:0) | cytosol | 3.1.1.5 | HMPREF9690_RS01210 | -
Lysophospholipase L1 (2-acylglycerophosphoethanolamine, n-C14:1) | 1-Acyl-sn-glycero-3-phosphoethanolamine (n-C14:1) + H2O => sn-Glycero-3-phosphoethanolamine + H+ + tetradecenoate (n-C14:1) | cytosol | 3.1.1.5 | HMPREF9690_RS01210 | -
Lysophospholipase L1 (2-acylglycerophosphoethanolamine, n-C16:0) | 1-Acyl-sn-glycero-3-phosphoethanolamine (n-C16:0) + H2O => sn-Glycero-3-phosphoethanolamine + H+ + Hexadecanoate (n-C16:0) | cytosol | 3.1.1.5 | HMPREF9690_RS01210 | -
Lysophospholipase L1 (2-acylglycerophosphoethanolamine, n-C16:1) | 1-Acyl-sn-glycero-3-phosphoethanolamine (n-C16:1) + H2O => sn-Glycero-3-phosphoethanolamine + H+ + Hexadecenoate (n-C16:1) | cytosol | 3.1.1.5 | HMPREF9690_RS01210 | -
Lysophospholipase L1 (2-acylglycerophosphoethanolamine, n-C18:0) | 1-Acyl-sn-glycero-3-phosphoethanolamine (n-C18:0) + H2O => sn-Glycero-3-phosphoethanolamine + H+ + octadecanoate (n-C18:0) | cytosol | 3.1.1.5 | HMPREF9690_RS01210 | -
Lysophospholipase L1 (2-acylglycerophosphoethanolamine, n-C18:1) | 1-Acyl-sn-glycero-3-phosphoethanolamine (n-C18:1) + H2O => sn-Glycero-3-phosphoethanolamine + H+ + octadecenoate (n-C18:1) | cytosol | 3.1.1.5 | HMPREF9690_RS01210 | -
Lysophospholipase L1 (2-acylglycerophosphoglycerol, n-C12:0) | 1-Acyl-sn-glycero-3-phosphoglycerol (n-C12:0) + H2O => laurate + Glycerophosphoglycerol + H+ | cytosol | 3.1.1.5 | HMPREF9690_RS01210 | -
Glycerophosphodiester phosphodiesterase (Glycerophosphoglycerol) | Glycerophosphoglycerol + H2O => Glycerol 3-phosphate + Glycerol + H+ | cytosol | 3.1.4.46 | HMPREF9690_RS03770 or HMPREF9690_RS09550 | -
Lysophospholipase L1 (2-acylglycerophosphoglycerol, n-C14:0) | 1-Acyl-sn-glycero-3-phosphoglycerol (n-C14:0) + H2O => Glycerophosphoglycerol + H+ + tetradecanoate (n-C14:0) | cytosol | 3.1.1.5 | HMPREF9690_RS01210 | -
Lysophospholipase L1 (2-acylglycerophosphoglycerol, n-C14:1) | 1-Acyl-sn-glycero-3-phosphoglycerol (n-C14:1) + H2O => Glycerophosphoglycerol + H+ + tetradecenoate (n-C14:1) | cytosol | 3.1.1.5 | HMPREF9690_RS01210 | -
Lysophospholipase L1 (2-acylglycerophosphoglycerol, n-C16:0) | 1-Acyl-sn-glycero-3-phosphoglycerol (n-C16:0) + H2O => Glycerophosphoglycerol + H+ + Hexadecanoate (n-C16:0) | cytosol | 3.1.1.5 | HMPREF9690_RS01210 | -
Lysophospholipase L1 (2-acylglycerophosphoglycerol, n-C16:1) | 1-Acyl-sn-glycero-3-phosphoglycerol (n-C16:1) + H2O => Glycerophosphoglycerol + H+ + Hexadecenoate (n-C16:1) | cytosol | 3.1.1.5 | HMPREF9690_RS01210 | -
Lysophospholipase L1 (2-acylglycerophosphoglycerol, n-C18:0) | 1-Acyl-sn-glycero-3-phosphoglycerol (n-C18:0) + H2O => Glycerophosphoglycerol + H+ + octadecanoate (n-C18:0) | cytosol | 3.1.1.5 | HMPREF9690_RS01210 | -
Lysophospholipase L1 (2-acylglycerophosphoglycerol, n-C18:1) | 1-Acyl-sn-glycero-3-phosphoglycerol (n-C18:1) + H2O => Glycerophosphoglycerol + H+ + octadecenoate (n-C18:1) | cytosol | 3.1.1.5 | HMPREF9690_RS01210 | -
Lysophospholipase L2 (2-acylglycerophosphotidate, n-C12:0) | 2-dodecanoyl-sn-glycerol 3-phosphate + H2O => laurate + Glycerol 3-phosphate + 2 H+ | cytosol | 3.1.1.5 | HMPREF9690_RS01210 | -
Lysophospholipase L2 (2-acylglycerophosphotidate, n-C14:0) | 2-tetradecanoyl-sn-glycerol 3-phosphate + H2O => Glycerol 3-phosphate + 2 H+ + tetradecanoate (n-C14:0) | cytosol | 3.1.1.5 | HMPREF9690_RS01210 | -
Lysophospholipase L2 (2-acylglycerophosphotidate, n-C14:1) | 2-tetradec-7-enoyl-sn-glycerol 3-phosphate + H2O => Glycerol 3-phosphate + 2 H+ + tetradecenoate (n-C14:1) | cytosol | 3.1.1.5 | HMPREF9690_RS01210 | -
Lysophospholipase L2 (2-acylglycerophosphotidate, n-C16:0) | 2-hexadecanoyl-sn-glycerol 3-phosphate + H2O => Glycerol 3-phosphate + 2 H+ + Hexadecanoate (n-C16:0) | cytosol | 3.1.1.5 | HMPREF9690_RS01210 | -
Lysophospholipase L2 (2-acylglycerophosphotidate, n-C16:1) | 2-hexadec-9-enoyl-sn-glycerol 3-phosphate + H2O => Glycerol 3-phosphate + 2 H+ + Hexadecenoate (n-C16:1) | cytosol | 3.1.1.5 | HMPREF9690_RS01210 | -
Lysophospholipase L2 (2-acylglycerophosphotidate, n-C18:0) | 2-octadecanoyl-sn-glycerol 3-phosphate + H2O => Glycerol 3-phosphate + 2 H+ + octadecanoate (n-C18:0) | cytosol | 3.1.1.5 | HMPREF9690_RS01210 | -
Lysophospholipase L2 (2-acylglycerophosphotidate, n-C18:1) | 2-octadec-11-enoyl-sn-glycerol 3-phosphate + H2O => Glycerol 3-phosphate + 2 H+ + octadecenoate (n-C18:1) | cytosol | 3.1.1.5 | HMPREF9690_RS01210 | -
Lysophospholipase L2 (2-acylglycerophosphoethanolamine, n-C12:0) | 2-Acyl-sn-glycero-3-phosphoethanolamine (n-C12:0) + H2O => laurate + sn-Glycero-3-phosphoethanolamine + H+ | cytosol | 3.1.1.5 | HMPREF9690_RS01210 | -
Lysophospholipase L2 (2-acylglycerophosphoethanolamine, n-C14:0) | 2-Acyl-sn-glycero-3-phosphoethanolamine (n-C14:0) + H2O => sn-Glycero-3-phosphoethanolamine + H+ + tetradecanoate (n-C14:0) | cytosol | 3.1.1.5 | HMPREF9690_RS01210 | -
Lysophospholipase L2 (2-acylglycerophosphoethanolamine, n-C14:1) | 2-Acyl-sn-glycero-3-phosphoethanolamine (n-C14:1) + H2O => sn-Glycero-3-phosphoethanolamine + H+ + tetradecenoate (n-C14:1) | cytosol | 3.1.1.5 | HMPREF9690_RS01210 | -
Lysophospholipase L2 (2-acylglycerophosphoethanolamine, n-C16:0) | 2-Acyl-sn-glycero-3-phosphoethanolamine (n-C16:0) + H2O => sn-Glycero-3-phosphoethanolamine + H+ + Hexadecanoate (n-C16:0) | cytosol | 3.1.1.5 | HMPREF9690_RS01210 | -
Lysophospholipase L2 (2-acylglycerophosphoethanolamine, n-C16:1) | 2-Acyl-sn-glycero-3-phosphoethanolamine (n-C16:1) + H2O => sn-Glycero-3-phosphoethanolamine + H+ + Hexadecenoate (n-C16:1) | cytosol | 3.1.1.5 | HMPREF9690_RS01210 | -
Lysophospholipase L2 (2-acylglycerophosphoethanolamine, n-C18:0) | 2-Acyl-sn-glycero-3-phosphoethanolamine (n-C18:0) + H2O => sn-Glycero-3-phosphoethanolamine + H+ + octadecanoate (n-C18:0) | cytosol | 3.1.1.5 | HMPREF9690_RS01210 | -
Lysophospholipase L2 (2-acylglycerophosphoethanolamine, n-C18:1) | 2-Acyl-sn-glycero-3-phosphoethanolamine (n-C18:1) + H2O => sn-Glycero-3-phosphoethanolamine + H+ + octadecenoate (n-C18:1) | cytosol | 3.1.1.5 | HMPREF9690_RS01210 | -
Lysophospholipase L2 (2-acylglycerophosphoglycerol, n-C12:0) | 2-Acyl-sn-glycero-3-phosphoglycerol (n-C12:0) + H2O => laurate + Glycerophosphoglycerol + H+ | cytosol | 3.1.1.5 | HMPREF9690_RS01210 | -
Lysophospholipase L2 (2-acylglycerophosphoglycerol, n-C14:0) | 2-Acyl-sn-glycero-3-phosphoglycerol (n-C14:0) + H2O => Glycerophosphoglycerol + H+ + tetradecanoate (n-C14:0) | cytosol | 3.1.1.5 | HMPREF9690_RS01210 | -
Lysophospholipase L2 (2-acylglycerophosphoglycerol, n-C14:1) | 2-Acyl-sn-glycero-3-phosphoglycerol (n-C14:1) + H2O => Glycerophosphoglycerol + H+ + tetradecenoate (n-C14:1) | cytosol | 3.1.1.5 | HMPREF9690_RS01210 | -
Lysophospholipase L2 (2-acylglycerophosphoglycerol, n-C16:0) | 2-Acyl-sn-glycero-3-phosphoglycerol (n-C16:0) + H2O => Glycerophosphoglycerol + H+ + Hexadecanoate (n-C16:0) | cytosol | 3.1.1.5 | HMPREF9690_RS01210 | -
Lysophospholipase L2 (2-acylglycerophosphoglycerol, n-C16:1) | 2-Acyl-sn-glycero-3-phosphoglycerol (n-C16:1) + H2O => Glycerophosphoglycerol + H+ + Hexadecenoate (n-C16:1) | cytosol | 3.1.1.5 | HMPREF9690_RS01210 | -
Lysophospholipase L2 (2-acylglycerophosphoglycerol, n-C18:0) | 2-Acyl-sn-glycero-3-phosphoglycerol (n-C18:0) + H2O => Glycerophosphoglycerol + H+ + octadecanoate (n-C18:0) | cytosol | 3.1.1.5 | HMPREF9690_RS01210 | -
Lysophospholipase L2 (2-acylglycerophosphoglycerol, n-C18:1) | 2-Acyl-sn-glycero-3-phosphoglycerol (n-C18:1) + H2O => Glycerophosphoglycerol + H+ + octadecenoate (n-C18:1) | cytosol | 3.1.1.5 | HMPREF9690_RS01210 | -